AMP biosynthesis via salvage pathway in Vreelandella songnenensis

Class: Purine metabolism. Proteins placed by automatic annotation (unreviewed entries).

Sub-pathway: AMP from ADP
Step 1 of 1: adenylate kinase (EC 2.7.4.3). Genes: adk (B0H98_101804, A0A2T0V9G8)
  AMP + ATP = 2 ADP [RHEA:12973]

Sub-pathway: AMP from adenine
Step 1 of 1: adenine phosphoribosyltransferase (EC 2.4.2.7). Genes: apt (B0H98_10743, A0A2T0V143)
  AMP + diphosphate = 5-phospho-alpha-D-ribose 1-diphosphate + adenine [RHEA:16609]
